A KEGG organism pathway
Organism: Neorickettsia helminthoeca (Prokaryotes > Bacteria > Alphaproteobacteria > Neorickettsia)
The steps and any description are KEGG's general ones. This genome's genes are matched to them by orthology.
Only part of this genome's gene assignments is listed here.

## Genes
NHE_0200: glycine hydroxymethyltransferase [K00600; EC 2.1.2.1]
NHE_0122: 5-formyltetrahydrofolate cyclo-ligase [K01934; EC 6.3.3.2]

This pathway is Folate transport and metabolism - Neorickettsia helminthoeca.
KEGG pathway nhm04981
Class: Organismal Systems > Digestive system
